Pathway: Fructose and mannose metabolism - Jeotgalibaca porci
KEGG pathway jpo00051
Organism: Jeotgalibaca porci (Prokaryotes > Bacteria > Bacilli > Jeotgalibaca)
Derived from the reference map by orthology, which does not show that the pathway is active here.
Class: Metabolism > Carbohydrate metabolism

Reactions
* D-Fructose 6-phosphate <=> D-Mannose 6-phosphate. D-Mannose 6-phosphate <=> D-Fructose 6-phosphate (R00772, EC 5.3.1.8). Catalysed by mannose-6-phosphate isomerase: manA (G7058_04060).
* D-Fructose => D-Fructose 6-phosphate. ATP + D-Fructose <=> ADP + D-Fructose 6-phosphate (R00760, EC 2.7.1.4). Catalysed by fructokinase: G7058_07360, G7058_07735.
* D-Fructose 6-phosphate => D-Fructose 1,6-bisphosphate. ATP + D-Fructose 6-phosphate <=> ADP + D-Fructose 1,6-bisphosphate (R00756, EC 2.7.1.11). Catalysed by 6-phosphofructokinase 1: pfkA (G7058_11005).
* D-Fructose 1,6-bisphosphate => D-Fructose 6-phosphate. D-Fructose 1,6-bisphosphate + H2O <=> D-Fructose 6-phosphate + Orthophosphate (R00762, EC 3.1.3.11). Catalysed by fructose-1,6-bisphosphatase III: G7058_01770.
* D-Glyceraldehyde 3-phosphate <=> Glycerone phosphate (R01015, EC 5.3.1.1). Catalysed by triosephosphate isomerase (TIM): G7058_01820.
* D-Fructose 1-phosphate => D-Fructose 1,6-bisphosphate. ATP + D-Fructose 1-phosphate <=> ADP + D-Fructose 1,6-bisphosphate (R13203, EC 2.7.1.56). Catalysed by 1-phosphofructokinase: pfkB (G7058_04045).
* D-Fructose => D-Fructose 1-phosphate. Protein N(pi)-phospho-L-histidine + D-Fructose <=> Protein histidine + D-Fructose 1-phosphate (R03232, EC 2.7.1.202). Catalysed by fructose PTS system EIIBC or EIIC component: G7058_04050.
* D-Mannose => D-Mannose 6-phosphate. Protein N(pi)-phospho-L-histidine + D-Mannose <=> Protein histidine + D-Mannose 6-phosphate (R02630, EC 2.7.1.191). Catalysed by mannose PTS system EIIAB component: G7058_08770; mannose PTS system EIIC component: G7058_08775; mannose PTS system EIID component: G7058_08780.
* alpha-D-Glucose <=> D-Fructose (R00878, EC 5.3.1.5). Catalysed by xylose isomerase: xylA (G7058_09315).
* D-Sorbitol => Sorbitol 6-phosphate. Protein N(pi)-phospho-L-histidine + D-Sorbitol <=> Protein histidine + Sorbitol 6-phosphate (R05820, EC 2.7.1.198). Catalysed by glucitol/sorbitol PTS system EIIA component: G7058_01980.
